GDP-L-fucose biosynthesis via de novo pathway in Pseudomonas bijieensis

Class: Nucleotide-sugar biosynthesis. Proteins placed by automatic annotation (unreviewed entries).

Sub-pathway: GDP-L-fucose from GDP-alpha-D-mannose
Step 2 of 2: GDP-L-fucose synthase (EC 1.1.1.271). Genes: fcl (GN234_09870, A0A6N1CRQ8)
  GDP-beta-L-fucose + NADP(+) = GDP-4-dehydro-alpha-D-rhamnose + NADPH + H(+) [RHEA:18885]
